A KEGG organism pathway
Organism: Neisseria zalophi (Prokaryotes > Bacteria > Betaproteobacteria > Neisseria)
Projected from a reference pathway through KEGG orthologs, so not all of it need apply to this organism.
Only part of this genome's gene assignments is listed here.

[Reactions]
* Nicotinate D-ribonucleotide <=> Deamino-NAD+. ATP + Nicotinate D-ribonucleotide <=> Diphosphate + Deamino-NAD+ (R03005, EC 2.7.7.18). Catalysed by nicotinate-nucleotide adenylyltransferase: D0T92_02055.
* Deamino-NAD+ => NAD+. ATP + Deamino-NAD+ + Ammonia <=> AMP + Diphosphate + NAD+ (R00189, EC 6.3.1.5). Catalysed by NAD+ synthase: nadE (D0T92_05100).
* Succinate semialdehyde => Succinate. Succinate semialdehyde + NAD+ + H2O <=> Succinate + NADH + H+ (R00713, EC 1.2.1.16, 1.2.1.24). Catalysed by succinate-semialdehyde dehydrogenase / glutarate-semialdehyde dehydrogenase: D0T92_10635; succinate-semialdehyde dehydrogenase: D0T92_06630.
* Succinate semialdehyde => Succinate. Succinate semialdehyde + NADP+ + H2O <=> Succinate + NADPH + H+ (R00714, EC 1.2.1.16, 1.2.1.79). Catalysed by succinate-semialdehyde dehydrogenase / glutarate-semialdehyde dehydrogenase: D0T92_10635; succinate-semialdehyde dehydrogenase: D0T92_06630.
* Nicotinate D-ribonucleotide <=> Nicotinate. Nicotinate D-ribonucleotide + Diphosphate + ADP + Orthophosphate <=> Nicotinate + 5-Phospho-alpha-D-ribose 1-diphosphate + ATP + H2O + H+ (R01724, EC 6.3.4.21). Catalysed by nicotinate phosphoribosyltransferase: pncB (D0T92_07245).
* Nicotinate D-ribonucleotide => Nicotinate D-ribonucleoside. Nicotinate D-ribonucleotide + H2O <=> Nicotinate D-ribonucleoside + Orthophosphate (R03346, EC 3.1.3.5). Catalysed by 5'/3'-nucleotidase: surE (D0T92_05135).
* Nicotinamide => Nicotinate. Nicotinamide + H2O <=> Nicotinate + Ammonia (R01268, EC 3.5.1.19). Catalysed by nicotinamidase/pyrazinamidase: D0T92_01180, D0T92_10630.
* Nicotinamide D-ribonucleotide <=> NAD+. ATP + Nicotinamide D-ribonucleotide <=> Diphosphate + NAD+ (R00137, EC 2.7.7.18). Catalysed by nicotinate-nucleotide adenylyltransferase: D0T92_02055.
* NAD+ => NADP+. ATP + NAD+ <=> ADP + NADP+ (R00104, EC 2.7.1.23). Catalysed by NAD+ kinase: D0T92_05385.
* NAD+ => Nicotinamide. NAD+ + Histone N6-acetyl-L-lysine + H2O <=> Nicotinamide + Histone-L-lysine + O-Acetyl-ADP-ribose + H+ (R10633, EC 2.3.1.286). Catalysed by NAD-dependent protein deacetylase/lipoamidase: D0T92_08805.
* NAD+ => Nicotinamide. NAD+ + Protein N6-acetyl-L-lysine + H2O <=> Nicotinamide + Protein lysine + O-Acetyl-ADP-ribose + H+ (R10634, EC 2.3.1.286). Catalysed by NAD-dependent protein deacetylase/lipoamidase: D0T92_08805.
* NAD+ <=> NADP+. NADPH + NAD+ + H+ <=> NADP+ + NADH + H+ (R13176, EC 7.1.1.1). Catalysed by proton-translocating NAD(P)+ transhydrogenase subunit alpha: D0T92_06625; proton-translocating NAD(P)+ transhydrogenase subunit beta: D0T92_06620.
* Nicotinamide D-ribonucleotide => Nicotinate D-ribonucleotide. Nicotinamide D-ribonucleotide + H2O <=> Nicotinate D-ribonucleotide + Ammonia (R02322, EC 3.5.1.42). Catalysed by nicotinamide-nucleotide amidase: D0T92_10205.
* Nicotinamide D-ribonucleotide => Nicotinamide-beta-riboside. Nicotinamide D-ribonucleotide + H2O <=> Nicotinamide-beta-riboside + Orthophosphate (R02323, EC 3.1.3.5). Catalysed by 5'/3'-nucleotidase: surE.

The pathway described above: Nicotinate and nicotinamide metabolism - Neisseria zalophi
KEGG pathway nzl00760
Class: Metabolism > Metabolism of cofactors and vitamins
